FAD biosynthesis in Dinoroseobacter shibae DFL 12 = DSM 16493

Class: Cofactor biosynthesis. Proteins placed by automatic annotation (unreviewed entries).

Sub-pathway: FAD from FMN
Step 1 of 1: FAD synthase (EC 2.7.7.2); riboflavin kinase (EC 2.7.1.26). Genes: ribF (Dshi_2927, A8LJQ7)
  FMN + ATP + H(+) = FAD + diphosphate [RHEA:17237]
  riboflavin + ATP = FMN + ADP + H(+) [RHEA:14357]
